Organism: Pelistega ratti. Proteins placed by automatic annotation (unreviewed entries).

Sub-pathway: XMP from IMP
Step 1 of 1: IMP dehydrogenase (EC 1.1.1.205). Genes: guaB (F9B74_03775, A0A6L9Y5A5)
  IMP + NAD(+) + H2O = XMP + NADH + H(+) [RHEA:11708]

Pathway: XMP biosynthesis via de novo pathway (purine metabolism) in Pelistega ratti.
